Vancomycin resistance - Arthrobacter agilis
KEGG pathway aagi01502
Organism: Arthrobacter agilis (Prokaryotes > Bacteria > Actinomycetota > Arthrobacter)
The steps and any description are KEGG's general ones. This genome's genes are matched to them by orthology.
Only part of this genome's gene assignments is listed here.
Class: Human Diseases > Drug resistance: antimicrobial

[Genes]
- mraY (NCTC2676_1_01084): Phospho-N-acetylmuramoyl-pentapeptide-transferase [K01000; EC 2.7.8.13]
- alr (NCTC2676_1_02256): Alanine racemase [K01775; EC 5.1.1.1]
- ddl (NCTC2676_1_01749): D-alanine--D-alanine ligase [K01921; EC 6.3.2.4]
- murF (NCTC2676_1_01083): UDP-N-acetylmuramoyl-tripeptide--D-alanyl-D-alanine ligase [K01929; EC 6.3.2.10]
- murG (NCTC2676_1_01087): UDP-N-acetylglucosamine--N-acetylmuramyl-(pentapeptide) pyrophosphoryl-undecaprenol N-acetylglucosamine transferase [K02563; EC 2.4.1.227]
- NCTC2676_1_02272: D-alanyl-D-alanine carboxypeptidase [K07260; EC 3.4.17.14]
